Organism: Duganella alba. Proteins placed by automatic annotation (unreviewed entries).

Sub-pathway: L-valine from pyruvate
Step 1 of 4: acetolactate synthase (EC 2.2.1.6). Genes: GJ697_07015 (A0A6L5QCU3), ilvN (GJ697_07020, A0A6L5QDI2)
  2 pyruvate + H(+) = (2S)-2-acetolactate + CO2 [RHEA:25249]
Step 2 of 4: ketol-acid reductoisomerase (NADP(+)) (EC 1.1.1.86); ketol-acid reductoisomerase [NAD(P)(+)] (EC 1.1.1.383). Genes: ilvC (GJ697_07025, A0A6L5QD68)
  (2R)-2,3-dihydroxy-3-methylbutanoate + NADP(+) = (2S)-2-acetolactate + NADPH + H(+) [RHEA:22068]
  (2R,3R)-2,3-dihydroxy-3-methylpentanoate + NADP(+) = (S)-2-ethyl-2-hydroxy-3-oxobutanoate + NADPH + H(+) [RHEA:13493]
Step 3 of 4: dihydroxy-acid dehydratase (EC 4.2.1.9). Genes: ilvD (GJ697_05230, A0A6L5QBT3)
  (2R)-2,3-dihydroxy-3-methylbutanoate = 3-methyl-2-oxobutanoate + H2O [RHEA:24809]
  (2R,3R)-2,3-dihydroxy-3-methylpentanoate = (S)-3-methyl-2-oxopentanoate + H2O [RHEA:27694]

Pathway: L-valine biosynthesis (amino-acid biosynthesis) in Duganella alba.
